MapMan bin: Lipid metabolism > fatty acid metabolism > plastidial fatty acid synthase (ptFAS) system > elongation of exogenous fatty acid chains
Species: Arabidopsis thaliana
Database: MapMan bin assignment (MapMan store resource 532)
Identifier: 5.1.4.6
Parent bin: Lipid metabolism > fatty acid metabolism > plastidial fatty acid synthase (ptFAS) system
Child terms with annotated genes: Lipid metabolism > fatty acid metabolism > plastidial fatty acid synthase (ptFAS) system > elongation of exogenous fatty acid chains > medium-chain acyl-ACP synthetase (2)

Lipid metabolism > fatty acid metabolism > plastidial fatty acid synthase (ptFAS) system > elongation of exogenous fatty acid chains > medium-chain acyl-ACP synthetase (2):
AAE15 AAE16
